A KEGG organism pathway
Organism: Elaeis guineensis (African oil palm) (Eukaryotes > Plants > Monocots > Palm family)
Derived from the reference map by orthology, which does not show that the pathway is active here.

Reaction sequence 1
Step 1: Pantothenate => D-4'-Phosphopantothenate. ATP + Pantothenate <=> ADP + D-4'-Phosphopantothenate (R03018, EC 2.7.1.33). Catalysed by type II pantothenate kinase: 105053124.
Step 2: D-4'-Phosphopantothenate => (R)-4'-Phosphopantothenoyl-L-cysteine. ATP + D-4'-Phosphopantothenate + L-Cysteine <=> AMP + Diphosphate + (R)-4'-Phosphopantothenoyl-L-cysteine (R04230, EC 6.3.2.51). Catalysed by phosphopantothenate---cysteine ligase (ATP): 105060911.
Step 3: (R)-4'-Phosphopantothenoyl-L-cysteine => Pantetheine 4'-phosphate. (R)-4'-Phosphopantothenoyl-L-cysteine <=> Pantetheine 4'-phosphate + CO2 (R03269, EC 4.1.1.36). Catalysed by phosphopantothenoylcysteine decarboxylase: 105038731, 105051327.
Step 4: Pantetheine 4'-phosphate <=> Dephospho-CoA. ATP + Pantetheine 4'-phosphate <=> Diphosphate + Dephospho-CoA (R03035, EC 2.7.7.3). Catalysed by pantetheine-phosphate adenylyltransferase: 105055736, 105058755.
Step 5: Dephospho-CoA => CoA. ATP + Dephospho-CoA <=> ADP + CoA (R00130, EC 2.7.1.24). Catalysed by dephospho-CoA kinase: 105035737, 105052493.

Reaction sequence 2
Step 1: Uracil <=> 5,6-Dihydrouracil. 5,6-Dihydrouracil + NADP+ <=> Uracil + NADPH + H+ (R00978, EC 1.3.1.2). Catalysed by dihydropyrimidine dehydrogenase (NADP+): 105042108, 105053171.
Step 2: 5,6-Dihydrouracil => 3-Ureidopropionate. 5,6-Dihydrouracil + H2O <=> 3-Ureidopropionate (R02269, EC 3.5.2.2). Catalysed by dihydropyrimidinase: 105032045, 105045489.
Step 3: 3-Ureidopropionate => beta-Alanine. 3-Ureidopropionate + H2O <=> beta-Alanine + CO2 + Ammonia (R00905, EC 3.5.1.6). Catalysed by beta-ureidopropionase: 105054031.
Step 4: New starting compound: Thymine => (R)-5,6-Dihydrothymine. (R)-5,6-Dihydrothymine + NADP+ <=> Thymine + NADPH + H+ (R01415, EC 1.3.1.2). Catalysed by dihydropyrimidine dehydrogenase (NADP+): 105042108, 105053171.
Step 5: (R)-5,6-Dihydrothymine => (R)-3-Ureidoisobutyrate. (R)-5,6-Dihydrothymine + H2O <=> (R)-3-Ureidoisobutyrate (R03055, EC 3.5.2.2). Catalysed by dihydropyrimidinase: 105032045, 105045489.
Step 6: (R)-3-Ureidoisobutyrate => (R)-3-Amino-2-methylpropanoate. (R)-3-Ureidoisobutyrate + H2O <=> (R)-3-Amino-2-methylpropanoate + CO2 + Ammonia (R04666, EC 3.5.1.6). Catalysed by beta-ureidopropionase: 105054031.

Reaction sequence 3 (genes listed for only part of it)
Step 1: 3-Methyl-2-oxobutanoic acid => 2-Dehydropantoate. 5,10-Methylenetetrahydrofolate + 3-Methyl-2-oxobutanoic acid + H2O <=> Tetrahydrofolate + 2-Dehydropantoate (R01226, EC 2.1.2.11). Catalysed by 3-methyl-2-oxobutanoate hydroxymethyltransferase: 105040792, 105048263.
Step 2: 2-Dehydropantoate <=> (R)-Pantoate. Reaction R02472. No gene is listed for this step.
Step 3: New starting compound: Spermine => 3-Aminopropanal. Spermine + Oxygen + H2O <=> Spermidine + 3-Aminopropanal + Hydrogen peroxide (R09076, EC 1.5.3.17). Catalysed by polyamine oxidase: 105035498, 105035697, 105058904, 105059362.
Step 4: 3-Aminopropanal => beta-Alanine. 3-Aminopropanal + NAD+ + H2O <=> beta-Alanine + NADH + H+ (R00904, EC 1.2.1.3). Catalysed by aldehyde dehydrogenase (NAD+): 105039198, 105039648, 105043499, 105045021, 105050327, 105050328, 105051810, 105057340, 105059357.
Step 5: (R)-Pantoate + beta-Alanine => Pantothenate. ATP + (R)-Pantoate + beta-Alanine <=> AMP + Diphosphate + Pantothenate (R02473, EC 6.3.2.1). Catalysed by pantoate--beta-alanine ligase: 105035468.

Further reactions
L-Valine <=> 3-Methyl-2-oxobutanoic acid. L-Valine + 2-Oxoglutarate <=> 3-Methyl-2-oxobutanoic acid + L-Glutamate (R01214, EC 2.6.1.42). Catalysed by branched-chain amino acid aminotransferase: 105055889, 105058185, 105058186, 140853264.
Pantetheine 4'-phosphate <=> Dephospho-CoA. Dephospho-CoA + H2O <=> Pantetheine 4'-phosphate + AMP (R03036, EC 3.6.1.9). Catalysed by ectonucleotide pyrophosphatase/phosphodiesterase family member 1/3: 105047967.
CoA + Apo-[acyl-carrier protein] => Acyl-carrier protein + Adenosine 3',5'-bisphosphate. CoA + Apo-[acyl-carrier protein] <=> Adenosine 3',5'-bisphosphate + Acyl-carrier protein (R01625, EC 2.7.8.-). Catalysed by 4'-phosphopantetheinyl transferase: 105032056, 105039270.
Pyruvate => (S)-2-Acetolactate. (S)-2-Acetolactate + CO2 <=> 2 Pyruvate (R00226, EC 2.2.1.6). Catalysed by acetolactate synthase I/II/III large subunit: 105038802.
(S)-2-Acetolactate => (R)-2,3-Dihydroxy-3-methylbutanoate. (R)-2,3-Dihydroxy-3-methylbutanoate + NADP+ <=> (S)-2-Acetolactate + NADPH + H+ (R04439, EC 1.1.1.86). Catalysed by ketol-acid reductoisomerase: 105038981, 105047589, 105048182.
(R)-2,3-Dihydroxy-3-methylbutanoate => 3-Methyl-2-oxobutanoic acid. (R)-2,3-Dihydroxy-3-methylbutanoate <=> 3-Methyl-2-oxobutanoic acid + H2O (R04441, EC 4.2.1.9). Catalysed by dihydroxy-acid dehydratase: 105059042.
Pantetheine => Pantetheine 4'-phosphate. ATP + Pantetheine <=> ADP + Pantetheine 4'-phosphate (R02971, EC 2.7.1.33). Catalysed by type II pantothenate kinase: 105053124.
N-((R)-Pantothenoyl)-L-cysteine => (R)-4'-Phosphopantothenoyl-L-cysteine. ATP + N-((R)-Pantothenoyl)-L-cysteine <=> ADP + (R)-4'-Phosphopantothenoyl-L-cysteine (R04391, EC 2.7.1.33). Catalysed by type II pantothenate kinase: 105053124.

Compounds on the reference map, across all species
CoA; Pyruvate; L-Aspartate; Adenosine 3',5'-bisphosphate; L-Cysteine; beta-Alanine; Uracil; 3-Methyl-2-oxobutanoic acid; L-Valine; Acyl-carrier protein; 5,6-Dihydrouracil; (R)-Pantoate; Spermine; Pantetheine; Pantothenate; Dephospho-CoA; 2-Dehydropantoate; (R)-4-Dehydropantoate; (R)-3,3-Dimethylmalate; Pantetheine 4'-phosphate; 3-Ureidopropionate; D-4'-Phosphopantothenate; Apo-[acyl-carrier protein]; N-((R)-Pantothenoyl)-L-cysteine; (R)-2,3-Dihydroxy-3-methylbutanoate; (R)-4'-Phosphopantothenoyl-L-cysteine; 3-Aminopropanal; Pantothenol; (S)-2-Acetolactate; (R)-4-Phosphopantoate

Name of this pathway: Pantothenate and CoA biosynthesis - Elaeis guineensis (African oil palm)
KEGG pathway egu00770
Class: Metabolism > Metabolism of cofactors and vitamins

Modules complete in this genome
Valine/isoleucine biosynthesis, pyruvate => valine / 2-oxobutanoate => isoleucine (M00019)
Pyrimidine degradation, uracil => beta-alanine, thymine => 3-aminoisobutanoate (M00046)
Coenzyme A biosynthesis, pantothenate => CoA (M00120)

Related pathways
Glycolysis / Gluconeogenesis; Pyrimidine metabolism; Alanine, aspartate and glutamate metabolism; Cysteine and methionine metabolism; Arginine and proline metabolism; beta-Alanine metabolism; Propanoate metabolism
